Glycine biosynthesis in Snodgrassella alvi

Class: Amino-acid biosynthesis. Proteins placed by automatic annotation (unreviewed entries).

Sub-pathway: glycine from L-serine
Step 1 of 1: glycine hydroxymethyltransferase (EC 2.1.2.1). Genes: glyA (BHC54_06885, A0A2N9X518)
  (6R)-5,10-methylene-5,6,7,8-tetrahydrofolate + glycine + H2O = (6S)-5,6,7,8-tetrahydrofolate + L-serine [RHEA:15481]
